Organism: Parasedimentitalea marina W43, genome GCF_004006175.1 (Alphaproteobacteria); 12 of 12 orthologous groups of one pathway present.

- ArgA, N-acetylglutamate synthase (COG1246; EC 2.3.1.1): EBB79_RS09400 (WP_127748651.1, 105 aa), EBB79_RS13835 (WP_127749432.1, 161 aa), EBB79_RS16385 (WP_127749893.1, 158 aa)
- ArgJ, Glutamate N-acetyltransferase (ornithine transacetylase) (COG1364; EC 2.3.1.1;EC 2.3.1.35): EBB79_RS20145 (WP_127750602.1, 408 aa)
- ArgB, N-acetylglutamate kinase (COG0548; EC 2.7.2.8): EBB79_RS01515 (WP_127747150.1, 287 aa)
- ArgC, N-acetyl-gamma-glutamylphosphate reductase (COG0002; EC 1.2.1.38): EBB79_RS09665 (WP_127748693.1, 342 aa)
- ArgD, Acetylornithine aminotransferase (COG0160; EC 2.6.1.11): EBB79_RS05285 (WP_127747927.1, 451 aa), EBB79_RS20220 (WP_127750616.1, 1000 aa)
- ArgD, Acetylornithine aminotransferase (COG4992; EC 2.6.1.11;EC 2.6.1.17): EBB79_RS15425 (WP_127749722.1, 391 aa)
- ArgE, Acetylornithine deacetylase (COG0624; EC 3.5.1.16): EBB79_RS06400 (WP_127748131.1, 387 aa), EBB79_RS07680 (WP_127748364.1, 416 aa), EBB79_RS07785 (WP_127748382.1, 462 aa), EBB79_RS18915 (WP_127750375.1, 398 aa), EBB79_RS20905 (WP_127750745.1, 381 aa), EBB79_RS22665 (WP_127751317.1, 381 aa)
- CarA, Carbamoylphosphate synthase small subunit (COG0505; EC 6.3.5.5): EBB79_RS04590 (WP_127747803.1, 389 aa)
- CarB, Carbamoylphosphate synthase large subunit (COG0458; EC 6.3.5.5): EBB79_RS15575 (WP_127749747.1, 1119 aa)
- ArgF, Ornithine carbamoyltransferase (COG0078; EC 2.1.3.3): EBB79_RS15420 (WP_127749721.1, 308 aa)
- ArgG, Argininosuccinate synthase (COG0137; EC 6.3.4.5): EBB79_RS20305 (WP_127750633.1, 407 aa)
- ArgH, Argininosuccinate lyase (COG0165; EC 4.3.2.1): EBB79_RS02115 (WP_177627762.1, 464 aa), EBB79_RS24140 (WP_127751537.1, 494 aa)

Pathway or system: Arginine biosynthesis.
